One subsystem of EMBL GEMs Thermosyntropha lipolytica DSM 11003, a genome-scale metabolic model of Thermosyntropha lipolytica DSM 11003: 3 reactions.
The model file names no subsystems; reactions are grouped by the subsystem or pathway that their identifiers have in BiGG, VMH, KEGG or MetaCyc, so a group may be only a fragment of its pathway.

1. PLCD
   H2O + Phosphatidyl 1D myo inositol => 1,2-Diacyl-sn-glycerol (dihexadecanoyl, n-C16:0) + H+ + 1D-myo-Inositol 1-phosphate  (cytosol)

2. PLIPA1E160, EC 3.1.1.32
   H2O + Phosphatidylethanolamine (dihexadecanoyl, n-C16:0) => 2-Acyl-sn-glycero-3-phosphoethanolamine (n-C16:0) + H+ + Hexadecanoate (n-C16:0)  (cytosol)

3. PLIPA1E180, EC 3.1.1.32
   H2O + Phosphatidylethanolamine (dioctadecanoyl, n-C18:0) => 2-Acyl-sn-glycero-3-phosphoethanolamine (n-C18:0) + H+ + Octadecanoate (n-C18:0)  (cytosol)

Subsystem: Fatty Acid Metabolism